Organism: Litchfieldia salsa. Proteins placed by automatic annotation (unreviewed entries).

Sub-pathway: L-leucine from 3-methyl-2-oxobutanoate
Step 1 of 4: 2-isopropylmalate synthase (EC 2.3.3.13). Genes: leuA (SAMN05216565_10149, A0A1H0NW73)
  3-methyl-2-oxobutanoate + acetyl-CoA + H2O = (2S)-2-isopropylmalate + CoA + H(+) [RHEA:21524]
Step 2 of 4: 3-isopropylmalate dehydratase (EC 4.2.1.33). Genes: leuC (SAMN05216565_10147, A0A1H0NWA8), leuD (SAMN05216565_10146, A0A1H0NX38)
  (2R,3S)-3-isopropylmalate = (2S)-2-isopropylmalate [RHEA:32287]
Step 3 of 4: 3-isopropylmalate dehydrogenase (EC 1.1.1.85). Genes: leuB (SAMN05216565_10148, A0A1H0NWC6)
  (2R,3S)-3-isopropylmalate + NAD(+) = 4-methyl-2-oxopentanoate + CO2 + NADH [RHEA:32271]
Step 4 of 4: branched-chain-amino-acid transaminase (EC 2.6.1.42). Genes: ilvE (SAMN05216565_10153, A0A1H0NWW4), SAMN05216565_103411 (A0A1H0TCL3)
  L-valine + 2-oxoglutarate = 3-methyl-2-oxobutanoate + L-glutamate [RHEA:24813]
  L-leucine + 2-oxoglutarate = 4-methyl-2-oxopentanoate + L-glutamate [RHEA:18321]
  L-isoleucine + 2-oxoglutarate = (S)-3-methyl-2-oxopentanoate + L-glutamate [RHEA:24801]

Pathway: L-leucine biosynthesis (amino-acid biosynthesis) in Litchfieldia salsa.
